Glycogen biosynthesis in Flexilinea flocculi

Class: Glycan biosynthesis. Proteins placed by automatic annotation (unreviewed entries).

Member: starch synthase (EC 2.4.1.21). Genes: glgA (ATC1_131317, A0A0S7BVX6)
  [(1->4)-alpha-D-glucosyl](n) + ADP-alpha-D-glucose = [(1->4)-alpha-D-glucosyl](n+1) + ADP + H(+) [RHEA:18189]
